# Ubiquinone and other terpenoid-quinone biosynthesis - Symphalangus syndactylus (siamang)
KEGG pathway ssyn00130
Organism: Symphalangus syndactylus (siamang) (Eukaryotes > Animals > Mammals > Primates)
The steps and any description are KEGG's general ones. This genome's genes are matched to them by orthology.
Class: Metabolism > Metabolism of cofactors and vitamins

Ubiquinone (UQ), also called coenzyme Q, and plastoquinone (PQ) are electron carriers in oxidative phosphorylation and photosynthesis, respectively. The quinoid nucleus of ubiquinone is derived from the shikimate pathway; 4-hydroxybenzoate is directly formed from chorismate in bacteria, while it can be formed from either chorismate or tyrosine in yeast. The following biosynthesis of terpenoid moiety involves reactions of prenylation, decarboxylation, and three hydroxylations alternating with three methylations. The order of these reactions are somewhat different between bacteria and yeast. Phylloquinone (vitamin K1), menaquinone (vitamin K2), and tocopherol (vitamin E) are fat-soluble vitamins. Phylloquinone is a compound present in all photosynthetic plants serving as a cofactor for photosystem I-mediated electron transport. Menaquinone is an obligatory component of the electron-transfer pathway in bacteria.

Ubiquinone biosynthesis, eukaryotes, 4-hydroxybenzoate + polyprenyl-PP => ubiquinone (module M00128, complete in this genome)
1. 4-Hydroxybenzoate + all-trans-Polyprenyl diphosphate => 4-Hydroxy-3-polyprenylbenzoate. all-trans-Polyprenyl diphosphate + 4-Hydroxybenzoate <=> 4-Hydroxy-3-polyprenylbenzoate + Diphosphate (R05000, EC 2.5.1.39). Catalysed by 4-hydroxybenzoate polyprenyltransferase: COQ2 (129492175).
2. 4-Hydroxy-3-polyprenylbenzoate => 3,4-Dihydroxy-5-polyprenylbenzoate. 4-Hydroxy-3-polyprenylbenzoate + 2 Reduced [2Fe-2S] ferredoxin + Oxygen + 2 H+ <=> 3,4-Dihydroxy-5-polyprenylbenzoate + 2 Oxidized [2Fe-2S] ferredoxin + H2O (R08770, EC 1.14.15.45). Catalysed by 4-hydroxy-3-polyprenylbenzoate 5-hydroxylase / 2-methoxy-6-polyprenylphenol 4-hydroxylase: COQ6 (129487672).
3. 3,4-Dihydroxy-5-polyprenylbenzoate => 3-Methoxy-4-hydroxy-5-polyprenylbenzoate. 3,4-Dihydroxy-5-polyprenylbenzoate + S-Adenosyl-L-methionine <=> 3-Methoxy-4-hydroxy-5-polyprenylbenzoate + S-Adenosyl-L-homocysteine (R08771, EC 2.1.1.114). Catalysed by polyprenyldihydroxybenzoate methyltransferase / 3-demethylubiquinol 3-O-methyltransferase: COQ3 (129471174).
4. 3-Methoxy-4-hydroxy-5-polyprenylbenzoate => 2-Polyprenyl-6-methoxyphenol. 3-Methoxy-4-hydroxy-5-polyprenylbenzoate <=> 2-Polyprenyl-6-methoxyphenol + CO2 (R08772, EC 4.1.1.130). Catalysed by 4-hydroxy-3-methoxy-5-polyprenylbenzoate decarboxylase: COQ4 (129478830).
5. 2-Polyprenyl-6-methoxyphenol => 2-Methoxy-6-all-trans-polyprenyl-1,4-benzoquinol. 2-Polyprenyl-6-methoxyphenol + 2 Reduced [2Fe-2S] ferredoxin + Oxygen + 2 H+ <=> 2-Methoxy-6-all-trans-polyprenyl-1,4-benzoquinol + 2 Oxidized [2Fe-2S] ferredoxin + H2O (R13426, EC 1.14.15.46). Catalysed by 4-hydroxy-3-polyprenylbenzoate 5-hydroxylase / 2-methoxy-6-polyprenylphenol 4-hydroxylase: COQ6.
6. 2-Methoxy-6-all-trans-polyprenyl-1,4-benzoquinol => 5-Methoxy-2-methyl-3-(all-trans-polyprenyl)benzene-1,4-diol. S-Adenosyl-L-methionine + 2-Methoxy-6-all-trans-polyprenyl-1,4-benzoquinol <=> S-Adenosyl-L-homocysteine + 5-Methoxy-2-methyl-3-(all-trans-polyprenyl)benzene-1,4-diol (R09737, EC 2.1.1.201). Catalysed by 2-methoxy-6-polyprenyl-1,4-benzoquinol methylase: COQ5 (129460139).
7. 5-Methoxy-2-methyl-3-(all-trans-polyprenyl)benzene-1,4-diol <=> 2-Polyprenyl-3-methyl-6-methoxy-1,4-benzoquinone. Reaction R13456. No gene is listed for this step.
8. 2-Polyprenyl-3-methyl-6-methoxy-1,4-benzoquinone => 2-Polyprenyl-3-methyl-5-hydroxy-6-methoxy-1,4-benzoquinone. 2-Polyprenyl-3-methyl-6-methoxy-1,4-benzoquinone + NADH + Oxygen <=> 2-Polyprenyl-3-methyl-5-hydroxy-6-methoxy-1,4-benzoquinone + NAD+ + H2O (R13408, EC 1.14.13.253). Catalysed by 3-demethoxyubiquinone 3-hydroxylase (NADH): COQ7 (129468365).
9. 2-Polyprenyl-3-methyl-5-hydroxy-6-methoxy-1,4-benzoquinone <=> Ubiquinone. 2-Polyprenyl-3-methyl-5-hydroxy-6-methoxy-1,4-benzoquinone + S-Adenosyl-L-methionine <=> Ubiquinone + S-Adenosyl-L-homocysteine (R08781, EC 2.1.1.64). Catalysed by polyprenyldihydroxybenzoate methyltransferase / 3-demethylubiquinol 3-O-methyltransferase: COQ3.

Further reactions
* 5-Methoxy-2-methyl-3-(all-trans-polyprenyl)benzene-1,4-diol => 3-Demethylubiquinol. 5-Methoxy-2-methyl-3-(all-trans-polyprenyl)benzene-1,4-diol + Reduced acceptor + Oxygen <=> 3-Demethylubiquinol + Acceptor + H2O (R12067, EC 1.14.99.60). Catalysed by 3-demethoxyubiquinol 3-hydroxylase: COQ7.
* Phylloquinol => Vitamin K1 epoxide. Gla protein + Vitamin K1 epoxide + H2O <=> Gla protein precursor + Phylloquinol + CO2 + Oxygen (R05144, EC 4.1.1.90). Catalysed by vitamin K-dependent gamma-carboxylase: GGCX (129463072).
* Vitamin K1 epoxide => Phylloquinone. Phylloquinone + Oxidized dithiothreitol + H2O <=> Vitamin K1 epoxide + Dithiothreitol (R03511, EC 1.17.4.4). Catalysed by vitamin-K-epoxide reductase (warfarin-sensitive): VKORC1L1 (129489831), 129490691, VKORC1 (129493130).
* Phylloquinone => Phylloquinol. Phylloquinone + NADH + H+ <=> Phylloquinol + NAD+ (R03816, EC 1.6.5.2). Catalysed by NAD(P)H dehydrogenase (quinone): NQO1 (129492568).
* Links 2-Polyprenyl-3-methyl-6-methoxy-1,4-benzoquinone and 2-Polyprenyl-3-methyl-5-hydroxy-6-methoxy-1,4-benzoquinone. 2-Polyprenyl-3-methyl-6-methoxy-1,4-benzoquinone + Reduced acceptor + Oxygen <=> 2-Polyprenyl-3-methyl-5-hydroxy-6-methoxy-1,4-benzoquinone + Acceptor + H2O (R08775, EC 1.14.13.-). Catalysed by 3-demethoxyubiquinol 3-hydroxylase: COQ7.
* Menaquinol => 2,3-Epoxymenaquinone. 2,3-Epoxymenaquinone + Gla protein + H2O <=> Menaquinol + Gla protein precursor + CO2 + Oxygen (R09991, EC 4.1.1.90). Catalysed by vitamin K-dependent gamma-carboxylase: GGCX.
* 2,3-Epoxymenaquinone => Menaquinone. 2,3-Epoxymenaquinone + Dithiothreitol <=> Menaquinone + Oxidized dithiothreitol + H2O (R09992, EC 1.17.4.4). Catalysed by vitamin-K-epoxide reductase (warfarin-sensitive): VKORC1L1, 129490691, VKORC1.
* Menaquinone => Menaquinol. Menaquinone + H+ + NADH <=> Menaquinol + NAD+ (R02964, EC 1.6.5.2). Catalysed by NAD(P)H dehydrogenase (quinone): NQO1.
* L-Tyrosine => 3-(4-Hydroxyphenyl)pyruvate. L-Tyrosine + 2-Oxoglutarate <=> 3-(4-Hydroxyphenyl)pyruvate + L-Glutamate (R00734, EC 2.6.1.5). Catalysed by tyrosine aminotransferase: TAT (129492785).
* 2-Hexaprenyl-3-methyl-5-hydroxy-6-methoxy-1,4-benzoquinone => Ubiquinone. 2-Hexaprenyl-3-methyl-5-hydroxy-6-methoxy-1,4-benzoquinone + S-Adenosyl-L-methionine <=> Ubiquinone-6 + S-Adenosyl-L-homocysteine (R02175, EC 2.1.1.64). Catalysed by polyprenyldihydroxybenzoate methyltransferase / 3-demethylubiquinol 3-O-methyltransferase: COQ3.
* S-Adenosyl-L-methionine + 3-Demethylubiquinone-9 <=> S-Adenosyl-L-homocysteine + Ubiquinone-9 (R07235, EC 2.1.1.64). Catalysed by polyprenyldihydroxybenzoate methyltransferase / 3-demethylubiquinol 3-O-methyltransferase: COQ3.
* 2-Polyprenyl-6-methoxyphenol + Oxygen <=> 2-Polyprenyl-6-methoxy-1,4-benzoquinone + H2O (R08773, EC 1.14.13.-). Catalysed by 4-hydroxy-3-polyprenylbenzoate 5-hydroxylase / 2-methoxy-6-polyprenylphenol 4-hydroxylase: COQ6.
* 2-Polyprenyl-6-methoxy-1,4-benzoquinone + S-Adenosyl-L-methionine <=> 2-Polyprenyl-3-methyl-6-methoxy-1,4-benzoquinone + S-Adenosyl-L-homocysteine (R08774). Catalysed by 2-methoxy-6-polyprenyl-1,4-benzoquinol methylase: COQ5.

Modules complete in this genome
* Ubiquinone biosynthesis, eukaryotes, 4-hydroxybenzoate + polyprenyl-PP => ubiquinone (M00128)
